EMBL GEMs Thermus igniterrae ATCC 700962: Propanoate metabolism
Organism: Thermus igniterrae ATCC 700962
3 reactions and 4 genes.
The model file names no subsystems; reactions are grouped by the subsystem or pathway that their identifiers have in BiGG, VMH, KEGG or MetaCyc, so a group may be only a fragment of its pathway.

reaction | equation | compartment | EC | gene rule | PMID
Acetyl-CoA synthase (propionate) | ATP + CoA + Propionate (n-C3:0) => AMP + Propanoyl-CoA + Diphosphate | cytosol | 6.2.1.17 | WP_018110787.1 or WP_018111268.1 | -
Propionyl-CoA carboxylase | ATP + Bicarbonate + Propanoyl-CoA => ADP + H+ + (S)-Methylmalonyl-CoA + Phosphate | cytosol | 6.4.1.3 | WP_018112359.1 | -
(S)-Methylmalonate semialdehyde:NAD+ oxidoreductase (CoA-propanoylating) | CoA + NAD+ + (S)-Methylmalonate semialdehyde => CO2 + NADH + Propanoyl-CoA | cytosol | 1.2.1.27 | WP_018112018.1 | -